Organism: Acetobacter vaccinii. Proteins placed by automatic annotation (unreviewed entries).

Sub-pathway: GMP from XMP (L-Gln route)
Step 1 of 1: GMP synthase (glutamine-hydrolyzing) (EC 6.3.5.2). Genes: guaA (FLP30_06560, A0A5C1YQ87)
  XMP + L-glutamine + ATP + H2O = GMP + L-glutamate + AMP + diphosphate + 2 H(+) [RHEA:11680]

Pathway: GMP biosynthesis (purine metabolism) in Acetobacter vaccinii.
